A KEGG organism pathway
Organism: Lodderomyces elongisporus (Eukaryotes > Fungi > Ascomycetes > Pichiomycetes)
The steps and any description are KEGG's general ones. This genome's genes are matched to them by orthology.

[Reaction sequence 1]
1. 3-Methyl-2-oxobutanoic acid => 2-Dehydropantoate. 5,10-Methylenetetrahydrofolate + 3-Methyl-2-oxobutanoic acid + H2O <=> Tetrahydrofolate + 2-Dehydropantoate (R01226, EC 2.1.2.11). Catalysed by 3-methyl-2-oxobutanoate hydroxymethyltransferase: ECM31 (PVL30_001445).
2. 2-Dehydropantoate <=> (R)-Pantoate. (R)-Pantoate + NADP+ <=> 2-Dehydropantoate + NADPH + H+ (R02472, EC 1.1.1.169). Catalysed by 2-dehydropantoate 2-reductase: PAN5 (PVL30_004829).
3. New starting compound: Spermine => 3-Aminopropanal. Spermine + Oxygen + H2O <=> Spermidine + 3-Aminopropanal + Hydrogen peroxide (R09076, EC 1.5.3.17). Catalysed by polyamine oxidase: PVL30_004070.
4. 3-Aminopropanal => beta-Alanine. 3-Aminopropanal + NAD+ + H2O <=> beta-Alanine + NADH + H+ (R00904, EC 1.2.1.3). Catalysed by aldehyde dehydrogenase (NAD+): ALD5_1 (PVL30_001057), ALD5_2 (PVL30_001058), HFD1_1 (PVL30_001411), ALD2 (PVL30_002745), HFD1_2 (PVL30_005183).
5. (R)-Pantoate + beta-Alanine => Pantothenate. ATP + (R)-Pantoate + beta-Alanine <=> AMP + Diphosphate + Pantothenate (R02473, EC 6.3.2.1). Catalysed by pantoate--beta-alanine ligase: pan6 (PVL30_000110).

[Reaction sequence 2 (genes listed for only part of it)]
1. Pantothenate => D-4'-Phosphopantothenate. ATP + Pantothenate <=> ADP + D-4'-Phosphopantothenate (R03018, EC 2.7.1.33). Catalysed by type II pantothenate kinase: PVL30_005524.
2. D-4'-Phosphopantothenate => (R)-4'-Phosphopantothenoyl-L-cysteine. ATP + D-4'-Phosphopantothenate + L-Cysteine <=> AMP + Diphosphate + (R)-4'-Phosphopantothenoyl-L-cysteine (R04230, EC 6.3.2.51). Catalysed by phosphopantothenate---cysteine ligase (ATP): CAB2 (PVL30_003629).
3. (R)-4'-Phosphopantothenoyl-L-cysteine => Pantetheine 4'-phosphate. (R)-4'-Phosphopantothenoyl-L-cysteine <=> Pantetheine 4'-phosphate + CO2 (R03269, EC 4.1.1.36). Catalysed by phosphopantothenoylcysteine decarboxylase: PVL30_000140, PVL30_001412.
4. Pantetheine 4'-phosphate <=> Dephospho-CoA. Reaction R03035. No gene is listed for this step.
5. Dephospho-CoA => CoA. ATP + Dephospho-CoA <=> ADP + CoA (R00130, EC 2.7.1.24). Catalysed by dephospho-CoA kinase: CAB5 (PVL30_004830).

[Further reactions]
- L-Valine <=> 3-Methyl-2-oxobutanoic acid. L-Valine + 2-Oxoglutarate <=> 3-Methyl-2-oxobutanoic acid + L-Glutamate (R01214, EC 2.6.1.42). Catalysed by branched-chain amino acid aminotransferase: BAT2 (PVL30_000998), BAT1 (PVL30_002268).
- CoA + Apo-[acyl-carrier protein] => Acyl-carrier protein + Adenosine 3',5'-bisphosphate. CoA + Apo-[acyl-carrier protein] <=> Adenosine 3',5'-bisphosphate + Acyl-carrier protein (R01625, EC 2.7.8.7, 2.7.8.-). Catalysed by holo-[acyl-carrier protein] synthase: PVL30_000413; 4'-phosphopantetheinyl transferase: LYS5 (PVL30_002743).
- Pyruvate => (S)-2-Acetolactate. (S)-2-Acetolactate + CO2 <=> 2 Pyruvate (R00226, EC 2.2.1.6). Catalysed by acetolactate synthase I/II/III large subunit: ILV2 (PVL30_003326); acetolactate synthase I/III small subunit: ILV6 (PVL30_003958).
- (S)-2-Acetolactate => (R)-2,3-Dihydroxy-3-methylbutanoate. (R)-2,3-Dihydroxy-3-methylbutanoate + NADP+ <=> (S)-2-Acetolactate + NADPH + H+ (R04439, EC 1.1.1.86). Catalysed by ketol-acid reductoisomerase: ILV5 (PVL30_005410).
- (R)-2,3-Dihydroxy-3-methylbutanoate => 3-Methyl-2-oxobutanoic acid. (R)-2,3-Dihydroxy-3-methylbutanoate <=> 3-Methyl-2-oxobutanoic acid + H2O (R04441, EC 4.2.1.9). Catalysed by dihydroxy-acid dehydratase: ILV3 (PVL30_004906).
- Pantetheine => Pantetheine 4'-phosphate. ATP + Pantetheine <=> ADP + Pantetheine 4'-phosphate (R02971, EC 2.7.1.33). Catalysed by type II pantothenate kinase: PVL30_005524.
- N-((R)-Pantothenoyl)-L-cysteine => (R)-4'-Phosphopantothenoyl-L-cysteine. ATP + N-((R)-Pantothenoyl)-L-cysteine <=> ADP + (R)-4'-Phosphopantothenoyl-L-cysteine (R04391, EC 2.7.1.33). Catalysed by type II pantothenate kinase: PVL30_005524.

Name of this pathway: Pantothenate and CoA biosynthesis - Lodderomyces elongisporus
KEGG pathway lel00770
Class: Metabolism > Metabolism of cofactors and vitamins

[Modules complete in this genome]
- Valine/isoleucine biosynthesis, pyruvate => valine / 2-oxobutanoate => isoleucine (M00019)
- Pantothenate biosynthesis, 2-oxoisovalerate/spermine => pantothenate (M00913)
